Glycosylphosphatidylinositol-anchor biosynthesis in Microbispora catharanthi

Class: Glycolipid biosynthesis. Proteins placed by automatic annotation (unreviewed entries).

Other members. Genes: FH610_040450 (A0A5N6B2B8), FH610_026890 (A0A5N6BNH3)
